Valine, leucine and isoleucine degradation - Anopheles moucheti
KEGG pathway amou00280
Organism: Anopheles moucheti (Eukaryotes > Animals > Insects > Diptera)
The steps and any description are KEGG's general ones. This genome's genes are matched to them by orthology.
Only part of this genome's gene assignments is listed here.
Class: Metabolism > Amino acid metabolism

Leucine degradation, leucine => acetoacetate + acetyl-CoA (module M00036, complete in this genome)
Step 1: L-Leucine <=> 4-Methyl-2-oxopentanoate. L-Leucine + 2-Oxoglutarate <=> 4-Methyl-2-oxopentanoate + L-Glutamate (R01090, EC 2.6.1.42). Catalysed by branched-chain amino acid aminotransferase: Bcat (128306424).
Step 2: 4-Methyl-2-oxopentanoate + Enzyme N6-(lipoyl)lysine => [Dihydrolipoyllysine-residue (2-methylpropanoyl)transferase] S-(3-methylbutanoyl)dihydrolipoyllysine. 4-Methyl-2-oxopentanoate + Thiamin diphosphate <=> 3-Methyl-1-hydroxybutyl-ThPP + CO2 (R07601, EC 1.2.4.4). Catalysed by 2-oxoisovalerate dehydrogenase E1 component subunit alpha: BckdhA (128309324); 2-oxoisovalerate dehydrogenase E1 component subunit beta: BckdhB (128300910). Then: 3-Methyl-1-hydroxybutyl-ThPP + Enzyme N6-(lipoyl)lysine <=> [Dihydrolipoyllysine-residue (2-methylpropanoyl)transferase] S-(3-methylbutanoyl)dihydrolipoyllysine + Thiamin diphosphate (R07602, EC 1.2.4.4). Catalysed by 2-oxoisovalerate dehydrogenase E1 component subunit alpha: BckdhA; 2-oxoisovalerate dehydrogenase E1 component subunit beta: BckdhB.
Step 3: [Dihydrolipoyllysine-residue (2-methylpropanoyl)transferase] S-(3-methylbutanoyl)dihydrolipoyllysine => 3-Methylbutanoyl-CoA + Enzyme N6-(dihydrolipoyl)lysine. 3-Methylbutanoyl-CoA + Enzyme N6-(dihydrolipoyl)lysine <=> CoA + [Dihydrolipoyllysine-residue (2-methylpropanoyl)transferase] S-(3-methylbutanoyl)dihydrolipoyllysine (R04097, EC 2.3.1.168). Catalysed by 2-oxoisovalerate dehydrogenase E2 component (dihydrolipoyl transacylase): Dbct (128307309).
Step 4: Enzyme N6-(dihydrolipoyl)lysine => Enzyme N6-(lipoyl)lysine. Enzyme N6-(dihydrolipoyl)lysine + NAD+ <=> Enzyme N6-(lipoyl)lysine + NADH + H+ (R07618, EC 1.8.1.4). Catalysed by dihydrolipoyl dehydrogenase: 128299495.
Step 5: From the product of step 3: 3-Methylbutanoyl-CoA => 3-Methylcrotonyl-CoA. 3-Methylbutanoyl-CoA + FAD <=> 3-Methylcrotonyl-CoA + FADH2 (R04095, EC 1.3.8.4, 1.3.8.7). Catalysed by acyl-CoA dehydrogenase: Mcad (128302010); isovaleryl-CoA dehydrogenase: 128300755.
Step 6: 3-Methylcrotonyl-CoA => 3-Methylglutaconyl-CoA. ATP + 3-Methylcrotonyl-CoA + HCO3- <=> ADP + Orthophosphate + 3-Methylglutaconyl-CoA (R04138, EC 6.4.1.4). Catalysed by 3-methylcrotonyl-CoA carboxylase alpha subunit: Mccc1 (128301014); 3-methylcrotonyl-CoA carboxylase beta subunit: 128296696, 128299536.
Step 7: 3-Methylglutaconyl-CoA <=> (S)-3-Hydroxy-3-methylglutaryl-CoA. (S)-3-Hydroxy-3-methylglutaryl-CoA <=> 3-Methylglutaconyl-CoA + H2O (R02085, EC 4.2.1.18). Catalysed by methylglutaconyl-CoA hydratase: 128299151.
Step 8: (S)-3-Hydroxy-3-methylglutaryl-CoA => Acetoacetate. (S)-3-Hydroxy-3-methylglutaryl-CoA <=> Acetyl-CoA + Acetoacetate (R01360, EC 4.1.3.4). Catalysed by hydroxymethylglutaryl-CoA lyase: 128303743.

Further reactions
* 3-Methyl-2-oxobutanoic acid + Thiamin diphosphate => 2-Methyl-1-hydroxypropyl-ThPP. 3-Methyl-2-oxobutanoic acid + Thiamin diphosphate <=> 2-Methyl-1-hydroxypropyl-ThPP + CO2 (R07599, EC 1.2.4.4). Catalysed by 2-oxoisovalerate dehydrogenase E1 component subunit alpha: BckdhA; 2-oxoisovalerate dehydrogenase E1 component subunit beta: BckdhB.
* 2-Methyl-1-hydroxypropyl-ThPP + Enzyme N6-(lipoyl)lysine <=> [Dihydrolipoyllysine-residue (2-methylpropanoyl)transferase] S-(2-methylpropanoyl)dihydrolipoyllysine + Thiamin diphosphate (R07600, EC 1.2.4.4). Catalysed by 2-oxoisovalerate dehydrogenase E1 component subunit alpha: BckdhA; 2-oxoisovalerate dehydrogenase E1 component subunit beta: BckdhB.
* (S)-3-Methyl-2-oxopentanoic acid + Thiamin diphosphate => 2-Methyl-1-hydroxybutyl-ThPP. (S)-3-Methyl-2-oxopentanoic acid + Thiamin diphosphate <=> 2-Methyl-1-hydroxybutyl-ThPP + CO2 (R07603, EC 1.2.4.4). Catalysed by 2-oxoisovalerate dehydrogenase E1 component subunit alpha: BckdhA; 2-oxoisovalerate dehydrogenase E1 component subunit beta: BckdhB.
* Enzyme N6-(lipoyl)lysine + 2-Methyl-1-hydroxybutyl-ThPP => [Dihydrolipoyllysine-residue (2-methylpropanoyl)transferase] S-(2-methylbutanoyl)dihydrolipoyllysine + Thiamin diphosphate. 2-Methyl-1-hydroxybutyl-ThPP + Enzyme N6-(lipoyl)lysine <=> [Dihydrolipoyllysine-residue (2-methylpropanoyl)transferase] S-(2-methylbutanoyl)dihydrolipoyllysine + Thiamin diphosphate (R07604, EC 1.2.4.4). Catalysed by 2-oxoisovalerate dehydrogenase E1 component subunit alpha: BckdhA; 2-oxoisovalerate dehydrogenase E1 component subunit beta: BckdhB.
* [Dihydrolipoyllysine-residue (2-methylpropanoyl)transferase] S-(2-methylbutanoyl)dihydrolipoyllysine => (S)-2-Methylbutanoyl-CoA + Enzyme N6-(dihydrolipoyl)lysine. (S)-2-Methylbutanoyl-CoA + Enzyme N6-(dihydrolipoyl)lysine <=> CoA + [Dihydrolipoyllysine-residue (2-methylpropanoyl)transferase] S-(2-methylbutanoyl)dihydrolipoyllysine (R03174, EC 2.3.1.168). Catalysed by 2-oxoisovalerate dehydrogenase E2 component (dihydrolipoyl transacylase): Dbct.
* (S)-2-Methylbutanoyl-CoA => 2-Methylbut-2-enoyl-CoA. (S)-2-Methylbutanoyl-CoA + Acceptor <=> 2-Methylbut-2-enoyl-CoA + Reduced acceptor (R03172, EC 1.3.8.1, 1.3.8.5, 1.3.8.7). Catalysed by butyryl-CoA dehydrogenase: Arc42 (128297313), 128305450; acyl-CoA dehydrogenase: Mcad; short-chain 2-methylacyl-CoA dehydrogenase: 128303836.
* 2-Methylbut-2-enoyl-CoA => (2S,3S)-3-Hydroxy-2-methylbutanoyl-CoA. (2S,3S)-3-Hydroxy-2-methylbutanoyl-CoA <=> 2-Methylbut-2-enoyl-CoA + H2O (R04204, EC 4.2.1.17). Catalysed by enoyl-CoA hydratase: Echs1 (128310422); enoyl-CoA hydratase / long-chain 3-hydroxyacyl-CoA dehydrogenase: Mtpalpha (128300952).
* (2S,3S)-3-Hydroxy-2-methylbutanoyl-CoA <=> 2-Methylacetoacetyl-CoA. (2S,3S)-3-Hydroxy-2-methylbutanoyl-CoA + NAD+ <=> 2-Methylacetoacetyl-CoA + NADH + H+ (R04203, EC 1.1.1.178, 1.1.1.35). Catalysed by 3-hydroxyacyl-CoA dehydrogenase: 128310533, 128310534; 3-hydroxyacyl-CoA dehydrogenase / 3-hydroxy-2-methylbutyryl-CoA dehydrogenase: scu (128299231).
* 2-Methylacetoacetyl-CoA => Propanoyl-CoA + Acetyl-CoA. Propanoyl-CoA + Acetyl-CoA <=> CoA + 2-Methylacetoacetyl-CoA (R00927, EC 2.3.1.16). Catalysed by acetyl-CoA acyltransferase 2: yip2 (128305456); acetyl-CoA acyltransferase: Mtpbeta (128309625).
* Acetyl-CoA <=> Acetoacetyl-CoA. 2 Acetyl-CoA <=> CoA + Acetoacetyl-CoA (R00238, EC 2.3.1.16, 2.3.1.9). Catalysed by acetyl-CoA C-acetyltransferase: Acat2 (128309481), Acat1 (128309620); acetyl-CoA acyltransferase 2: yip2; acetyl-CoA acyltransferase: Mtpbeta.
* Acetyl-CoA + Acetoacetyl-CoA => (S)-3-Hydroxy-3-methylglutaryl-CoA. (S)-3-Hydroxy-3-methylglutaryl-CoA + CoA <=> Acetyl-CoA + H2O + Acetoacetyl-CoA (R01978, EC 2.3.3.10). Catalysed by hydroxymethylglutaryl-CoA synthase: 128303155.
* [Dihydrolipoyllysine-residue (2-methylpropanoyl)transferase] S-(2-methylpropanoyl)dihydrolipoyllysine => 2-Methylpropanoyl-CoA + Enzyme N6-(dihydrolipoyl)lysine. 2-Methylpropanoyl-CoA + Enzyme N6-(dihydrolipoyl)lysine <=> CoA + [Dihydrolipoyllysine-residue (2-methylpropanoyl)transferase] S-(2-methylpropanoyl)dihydrolipoyllysine (R02662, EC 2.3.1.168). Catalysed by 2-oxoisovalerate dehydrogenase E2 component (dihydrolipoyl transacylase): Dbct.
* 2-Methylpropanoyl-CoA => 2-Methylprop-2-enoyl-CoA. 2-Methylpropanoyl-CoA + Acceptor <=> 2-Methylprop-2-enoyl-CoA + Reduced acceptor (R02661, EC 1.3.8.1, 1.3.8.5, 1.3.8.7). Catalysed by butyryl-CoA dehydrogenase: Arc42, 128305450; acyl-CoA dehydrogenase: Mcad; short-chain 2-methylacyl-CoA dehydrogenase: 128303836.
* 2-Methylprop-2-enoyl-CoA => (S)-3-Hydroxyisobutyryl-CoA. 2-Methylprop-2-enoyl-CoA + H2O <=> (S)-3-Hydroxyisobutyryl-CoA (R04224, EC 4.2.1.17). Catalysed by enoyl-CoA hydratase: Echs1; enoyl-CoA hydratase / long-chain 3-hydroxyacyl-CoA dehydrogenase: Mtpalpha.
* (S)-3-Hydroxyisobutyryl-CoA => (S)-3-Hydroxyisobutyrate. (S)-3-Hydroxyisobutyryl-CoA + H2O <=> CoA + (S)-3-Hydroxyisobutyrate (R05064, EC 3.1.2.4). Catalysed by 3-hydroxyisobutyryl-CoA hydrolase: Hibch (128305280).
* (S)-3-Hydroxyisobutyrate <=> (S)-Methylmalonate semialdehyde. (S)-3-Hydroxyisobutyrate + NAD+ <=> (S)-Methylmalonate semialdehyde + NADH + H+ (R05066, EC 1.1.1.31). Catalysed by 3-hydroxyisobutyrate/3-hydroxypropionate dehydrogenase: 128300449.
* (S)-Methylmalonate semialdehyde => Methylmalonate. (S)-Methylmalonate semialdehyde + NAD+ + H2O <=> Methylmalonate + NADH + H+ (R03869, EC 1.2.1.3). Catalysed by aldehyde dehydrogenase (NAD+): Aldh (128299259), 128305782, 128306240; aldehyde dehydrogenase family 7 member A1: Aldh7A1 (128306847).
* Methylmalonate => (R)-Methylmalonyl-CoA. Methylmalonate + CoA + ATP <=> (R)-Methylmalonyl-CoA + AMP + Diphosphate (R03383, EC 6.2.1.-). Catalysed by malonyl-CoA/methylmalonyl-CoA synthetase: Acsf3 (128298444).
* 3-Methylcrotonyl-CoA <=> 3-Hydroxyisovaleryl-CoA. 3-Hydroxyisovaleryl-CoA <=> 3-Methylcrotonyl-CoA + H2O (R04137, EC 4.2.1.17). Catalysed by enoyl-CoA hydratase: Echs1; enoyl-CoA hydratase / long-chain 3-hydroxyacyl-CoA dehydrogenase: Mtpalpha.
* Acetoacetate <=> Acetoacetyl-CoA. Succinyl-CoA + Acetoacetate <=> Succinate + Acetoacetyl-CoA (R00410, EC 2.8.3.5). Catalysed by 3-oxoacid CoA-transferase: SCOT (128300215).
* L-Valine <=> 3-Methyl-2-oxobutanoic acid. L-Valine + 2-Oxoglutarate <=> 3-Methyl-2-oxobutanoic acid + L-Glutamate (R01214, EC 2.6.1.42). Catalysed by branched-chain amino acid aminotransferase: Bcat.
* (R)-3-Amino-2-methylpropanoate <=> 2-Methyl-3-oxopropanoate. (R)-3-Amino-2-methylpropanoate + Pyruvate <=> 2-Methyl-3-oxopropanoate + L-Alanine (R02050, EC 2.6.1.40). Catalysed by alanine-glyoxylate transaminase / (R)-3-amino-2-methylpropionate-pyruvate transaminase: 128307162.
* 2-Methyl-3-oxopropanoate => Propanoyl-CoA. 2-Methyl-3-oxopropanoate + CoA + NAD+ <=> Propanoyl-CoA + CO2 + NADH + H+ (R00922, EC 1.2.1.27). Catalysed by malonate-semialdehyde dehydrogenase (acetylating) / methylmalonate-semialdehyde dehydrogenase: 128310779.
* L-Isoleucine <=> (S)-3-Methyl-2-oxopentanoic acid. L-Isoleucine + 2-Oxoglutarate <=> (S)-3-Methyl-2-oxopentanoic acid + L-Glutamate (R02199, EC 2.6.1.42). Catalysed by branched-chain amino acid aminotransferase: Bcat.
* L-3-Aminoisobutanoate <=> (S)-Methylmalonate semialdehyde. L-3-Aminoisobutanoate + 2-Oxoglutarate <=> (S)-Methylmalonate semialdehyde + L-Glutamate (R04188, EC 2.6.1.22). Catalysed by 4-aminobutyrate aminotransferase / (S)-3-amino-2-methylpropionate transaminase: Gabat (128301313).

Modules complete in this genome
* Leucine degradation, leucine => acetoacetate + acetyl-CoA (M00036)
